# Rnd1
Organism: Rattus norvegicus (translated from human by orthology)
Evidence: text mining, prediction, high-throughput screens or automatic expansion of pathway diagrams; not curated as such by hand
Identifier: A0A0G2JXT4

Text-mined or predicted regulation:
1. Transcription factors without a cited paper, each regulates transcription of Rnd1: Ep300 [ENCODE-distal]; Fos [ENCODE-proximal, PAZAR, DoRothEA confidence D]; Foxa1, Hnf4a [PAZAR, DoRothEA confidence D]; Nfyb [ENCODE-proximal]